Organism: Candidatus Xiphinematobacter Idaho Grape, genome GCF_001318295.1 (Verrucomicrobiota); 2 of 8 orthologous groups of one pathway present.

- dxs, Deoxyxylulose-5-phosphate synthase (COG1154; EC 2.2.1.7): AMD24_RS04080 (WP_062100777.1, 78 aa)
- pdxH, Pyridoxine/pyridoxamine 5'-phosphate oxidase (COG0259; EC 1.4.3.5): AMD24_RS03775 (WP_062100723.1, 215 aa)
Not found in this genome: PdxB (COG1052), pdxA (COG1995), pdxJ (COG0854), pdxK (COG2240), SNZ1 (COG0214), SNZ2 (COG0311)

Pathway or system: Pyridoxal phosphate biosynthesis.
